# Toluene degradation - Rhodococcus oxybenzonivorans
KEGG pathway roz00623
Organism: Rhodococcus oxybenzonivorans (Prokaryotes > Bacteria > Actinomycetota > Rhodococcus)
Derived from the reference map by orthology, which does not show that the pathway is active here.
Class: Metabolism > Xenobiotics biodegradation and metabolism

[Toluene degradation, toluene => benzoate (module M00538, partly present)]
1) Toluene => Benzyl alcohol. Benzyl alcohol + 2 Oxidized ferredoxin + H2O <=> Toluene + Oxygen + 2 Reduced ferredoxin + 2 H+ (R02550, EC 1.14.13.-). Catalysed by toluene monooxygenase system protein A: CBI38_32135, CBI38_32280; toluene monooxygenase system protein B: CBI38_32140, CBI38_32275; toluene monooxygenase system ferredoxin subunit: CBI38_31765, CBI38_32270; toluene monooxygenase system protein D: CBI38_31760, CBI38_32150, CBI38_32265; toluene monooxygenase system protein E: CBI38_31755, CBI38_32155.
2) Benzyl alcohol => Benzaldehyde. Benzyl alcohol + NAD+ <=> Benzaldehyde + NADH + H+ (R01763, EC 1.1.1.90). Catalysed by aryl-alcohol dehydrogenase: CBI38_28155, CBI38_28170, CBI38_32640.
3) Benzaldehyde => Benzoate. Reaction R01419. No gene is listed for this step.

[Further reactions]
Toluene => o-Cresol. Toluene + Oxygen + NADH + H+ <=> o-Cresol + NAD+ + H2O (R03560, EC 1.14.13.243). Catalysed by phenol/toluene 2-monooxygenase (NADH) P5/A5: CBI38_31750, CBI38_32160, CBI38_32255.
o-Cresol => 2,3-Dihydroxytoluene. o-Cresol + Oxygen + NADH + H+ <=> 2,3-Dihydroxytoluene + NAD+ + H2O (R03608, EC 1.14.13.243). Catalysed by phenol/toluene 2-monooxygenase (NADH) P5/A5: CBI38_31750, CBI38_32160, CBI38_32255.
Toluene => 3-Cresol. Toluene + Oxygen + NADPH + H+ <=> 3-Cresol + NADP+ + H2O (R03562, EC 1.14.13.-). Catalysed by toluene monooxygenase system protein A: CBI38_32135, CBI38_32280; toluene monooxygenase system protein B: CBI38_32140, CBI38_32275; toluene monooxygenase system ferredoxin subunit: CBI38_31765, CBI38_32270; toluene monooxygenase system protein D: CBI38_31760, CBI38_32150, CBI38_32265; toluene monooxygenase system protein E: CBI38_31755, CBI38_32155.
Toluene => 4-Cresol. Toluene + NADH + H+ + Oxygen <=> 4-Cresol + NAD+ + H2O (R05666, EC 1.14.13.236). Catalysed by toluene monooxygenase system protein A: CBI38_32135, CBI38_32280; toluene monooxygenase system protein B: CBI38_32140, CBI38_32275; toluene monooxygenase system ferredoxin subunit: CBI38_31765, CBI38_32270; toluene monooxygenase system protein D: CBI38_31760, CBI38_32150, CBI38_32265; toluene monooxygenase system protein E: CBI38_31755, CBI38_32155.
4-Methylcatechol => 3-Methyl-cis,cis-hexadienedioate. 4-Methylcatechol + Oxygen <=> 3-Methyl-cis,cis-hexadienedioate (R05299, EC 1.13.11.1). Catalysed by catechol 1,2-dioxygenase: CBI38_27065, CBI38_27555.
3-Methyl-cis,cis-hexadienedioate => 4-Methylmuconolactone. 4-Methylmuconolactone <=> 3-Methyl-cis,cis-hexadienedioate (R05300, EC 5.5.1.1). Catalysed by muconate cycloisomerase: CBI38_27060.
3-Methyl-cis,cis-hexadienedioate <=> 3-Methylmuconolactone (R09229, EC 5.5.1.1). Catalysed by muconate cycloisomerase: CBI38_27060.
3-Chloro-2-methyldienelactone => 3-Chloro-2-methylmaleylacetate. 3-Chloro-2-methyldienelactone + H2O <=> 3-Chloro-2-methylmaleylacetate (R09220, EC 3.1.1.45). Catalysed by carboxymethylenebutenolidase: CBI38_00320, CBI38_02570, CBI38_09065.
2-Chloro-5-methyl-cis-dienelactone => 2-Chloro-5-methylmaleylacetate. 2-Chloro-5-methyl-cis-dienelactone + H2O <=> 2-Chloro-5-methylmaleylacetate (R09222, EC 3.1.1.45). Catalysed by carboxymethylenebutenolidase: CBI38_00320, CBI38_02570, CBI38_09065.
2-Chloro-5-methylmaleylacetate => 5-Methylmaleylacetate. 2-Chloro-5-methylmaleylacetate + NADH + H+ <=> 5-Methylmaleylacetate + NAD+ + Hydrochloric acid (R09223, EC 1.3.1.32). Catalysed by maleylacetate reductase: CBI38_00610.
5-Methylmaleylacetate => 2-Methyl-3-oxoadipate. 5-Methylmaleylacetate + NADH + H+ <=> 2-Methyl-3-oxoadipate + NAD+ (R09224, EC 1.3.1.32). Catalysed by maleylacetate reductase: CBI38_00610.

[Compounds on the reference map, across all species]
Succinyl-CoA; 4-Hydroxybenzoate; Benzoate; 3,4-Dihydroxybenzoate; Benzaldehyde; Benzoyl-CoA; Benzyl alcohol; 3-Hydroxybenzoate; 4-Hydroxybenzaldehyde; Toluene; 3-Cresol; 4-Cresol; o-Cresol; 4-Sulfobenzoate; 2,3-Dihydroxytoluene; 3-Hydroxybenzaldehyde; 3-Hydroxybenzyl alcohol; 3-Methyl-cis,cis-hexadienedioate; 3-Methylmuconolactone; 4-Methylmuconolactone; Toluene-cis-dihydrodiol; Toluene-4-sulfonate; 4-Sulfobenzyl alcohol; 4-Sulfobenzaldehyde; 4-Methylcatechol; Benzylsuccinate; Benzylsuccinyl-CoA; E-Phenylitaconyl-CoA; (2S)-[(R)-Hydroxy(phenyl)methyl]succinyl-CoA; (S)-2-Benzoylsuccinyl-CoA; 2,4-Dimethylphenol; 2,4-Dichlorotoluene; 4,6-Dichloro-3-methyl-cis-1,2-dihydroxycyclohexa-3,5-diene; 4,6-Dichloro-3-methylcatechol; 3,5-Dichloro-2-methylmuconate; 2-Chloro-5-methyl-cis-dienelactone; 2-Chloro-5-methylmaleylacetate; 5-Methylmaleylacetate; 2-Methyl-3-oxoadipate; 3,5-Dichloro-2-methylmuconolactone; 3-Chloro-2-methyldienelactone; 3-Chloro-2-methylmaleylacetate; 4-Methyl-3-oxoadipate-enol-lactone; 4-Methyl-3-oxoadipate; 4-Hydroxy-3-methylbenzaldehyde; 4-Hydroxy-3-methylbenzoate; 4-Hydroxyisophthalate

[Related pathways]
Benzoate degradation; Xylene degradation
